# Pag.A05G002624.4.v3.1
Organism: Populus alba x Populus glandulosa

Ligands in cell-cell communication lists:
Pag.A02G001893.2.v3.1: listed by PlantPhoneDB; from orthologs
Pag.A02G001893.4.v3.1: listed by PlantPhoneDB; from orthologs